Chlorella Ohadii GEM (fayazsoleymani/c_ohadii_GEM): (S)-lactate fermentation to propanoate, acetate and hydrogen
Organism: Chlorella ohadii
6 reactions and 10 genes.
The model file names no subsystems; reactions are grouped by the subsystem or pathway that their identifiers have in BiGG, VMH, KEGG or MetaCyc, so a group may be only a fragment of its pathway.

- ATP [mitochondrion] + hydrogencarbonate [mitochondrion] + pyruvate [mitochondrion] => pmet_PYRUVATE-CARBOXYLASE-RXN [0]. pyruvate carboxylase (EC 6.4.1.1), encoded by KAI7839092.1 or KAI7839093.1.
- (S)-malate [cytoplasm] + NAD+ [cytoplasm] => pmet_MALATE-DEH-RXN [0]. malate dehydrogenase;malate dehydrogenase (NAD-linked);malate dehydrogenase (NAD)_cytoplasm (EC 1.1.1.37), encoded by KAI7836927.1 or (KAI7836254.1 and KAI7845353.1) or KAI7845195.1.
- coenzyme A + pyruvate => acetyl-CoA + formate in the cytoplasm. pyruvate formate lyase;pyruvate formate-lyase (EC 2.3.1.54), encoded by KAI7843502.1.
- H2O + fumarate => (S)-malate in the mitochondrion. fumarase;fumarase B;fumarate hydratase;fumarase C;fumarase A (EC 4.2.1.2), encoded by KAI7836418.1.
- METHYL-MALONYL-COA [mitochondrion] + 1.4296e-05 prot_KAI7844455.1 [0] => (S)-methylmalonyl-CoA [mitochondrion]. methylmalonyl-CoA epimerase;DL-methylmalonyl-CoA racemase;methylmalonyl CoA epimerase (EC 5.1.99.1), encoded by KAI7838542.1. Closed in the default model.
- METHYL-MALONYL-COA [mitochondrion] + 5.14288e-05 prot_KAI7842723.1 [0] => succinyl-CoA [mitochondrion]. methylmalonyl-CoA mutase (EC 5.4.99.2), encoded by KAI7837599.1. Closed in the default model.